MapMan bin: Solute transport > carrier-mediated transport > DMT superfamily > NST-TPT group > nucleotide sugar transporter (UTR1/5)
Species: Ananas comosus
Database: MapMan bin assignment (PLAZA 5.0)
Identifier: 24.2.1.1.5
Parent bin: Solute transport > carrier-mediated transport > DMT superfamily > NST-TPT group

Genes assigned to this bin (4):
- Aco001487
- Aco009809
- Aco014337
- LOC109708138 (UDP-galactose/UDP-glucose transporter 4-like)
